Organism: Levilactobacillus acidifarinae DSM 19394 = JCM 15949. Proteins placed by automatic annotation (unreviewed entries).

Other members. Genes: acpP (FD25_GL000329, A0A0R1LQK1)

Pathway: fatty acid biosynthesis (lipid metabolism) in Levilactobacillus acidifarinae DSM 19394 = JCM 15949.
